A KEGG organism pathway
Organism: Planococcus dechangensis (Prokaryotes > Bacteria > Bacilli > Planococcus)
Derived from the reference map by orthology, which does not show that the pathway is active here.

## Reactions
* L-Methionine => S-Adenosyl-L-methionine. Orthophosphate + Diphosphate + S-Adenosyl-L-methionine <=> ATP + L-Methionine + H2O (R00177, EC 2.5.1.6). Catalysed by S-adenosylmethionine synthetase: H1Q58_06205.
* 3-Dehydroshikimate => 3,5-Dehydroshikimate. 3-Dehydroshikimate + NADP+ <=> 3,5-Dehydroshikimate + NADPH + H+ (R12885, EC 1.1.1.25). Catalysed by shikimate dehydrogenase: aroE (H1Q58_07285).

Name of this pathway: Biosynthesis of various plant secondary metabolites - Planococcus dechangensis
KEGG pathway pdec00999
Class: Metabolism > Biosynthesis of other secondary metabolites
